Organism: Fragaria vesca
Source: MapMan bin assignment (PLAZA 5.0)

Large subunit (1):
FvH4_4g04720

Small subunit (1):
FvH4_5g19250

MapMan bin: Amino acid metabolism > biosynthesis > pyruvate family > pyruvate-derived amino acids > leucine > isopropylmalate isomerase heterodimer
Identifier: 4.1.3.2.5.2
Parent bin: Amino acid metabolism > biosynthesis > pyruvate family > pyruvate-derived amino acids > leucine
Child terms with annotated genes: Amino acid metabolism > biosynthesis > pyruvate family > pyruvate-derived amino acids > leucine > isopropylmalate isomerase heterodimer > large subunit (1); Amino acid metabolism > biosynthesis > pyruvate family > pyruvate-derived amino acids > leucine > isopropylmalate isomerase heterodimer > small subunit (1)
